Cellular respiration > oxidative phosphorylation > NADH dehydrogenase complex > non-core modules > component NDUFC1
Aegilops tauschii, MapMan bin assignment (PLAZA 5.0)

Identifier: 2.4.1.4.6
Parent bin: Cellular respiration > oxidative phosphorylation > NADH dehydrogenase complex > non-core modules

Genes assigned to this bin (1):
- AET5Gv20844100
